# ABC transporters - Cobetia amphilecti
KEGG pathway camh02010
Organism: Cobetia amphilecti (Prokaryotes > Bacteria > other Gammaproteobacteria > Cobetia)
Derived from the reference map by orthology, which does not show that the pathway is active here.
Class: Environmental Information Processing > Membrane transport

Interactions and regulation (reference wiring, genes placed by orthology)
Orthophosphate is linked to the complex of pstB + pstA + pstC/LCW13_17130 [pstC] + LCW13_02840 [pstS]/LCW13_17135 [pstS] (relation type not given).
Tungstate is linked to the complex of LCW13_11905 [tupC] + LCW13_11910 [tupB] + LCW13_11915 [tupA] (relation type not given).
L-Glutamine is linked to the complex of LCW13_17270 [glnQ] + LCW13_17275 [glnP] + LCW13_17280 [glnH] (relation type not given).
Orthophosphoric monoester is linked to the complex of LCW13_03860 [phnC] + LCW13_03855 [phnE] + LCW13_03865 [phnD] (relation type not given).
Capsular polysaccharide is linked to the complex of LCW13_10705 [kpsM] + LCW13_10700 [kpsT] + LCW13_10695 [kpsE] (relation type not given).
4-Amino-5-hydroxymethyl-2-methylpyrimidine/N-Formyl-4-amino-5-aminomethyl-2-methylpyrimidine is linked to the complex of LCW13_06395 [thiZ] + LCW13_06390 [thiX] + LCW13_06385 [thiY] (relation type not given).
Spermidine/Putrescine is linked to the complex of potA/LCW13_03390 [potA] + potB/LCW13_03395 [potB] + potC/LCW13_03400 [potC] + LCW13_03405 [potD]/LCW13_03410 [potD]/LCW13_08680 [potD] (relation type not given).
Fe3+ is linked to the complex of LCW13_07090 [afuC]/LCW13_12760 [afuC] + LCW13_03020 [afuB]/LCW13_07095 [afuB] + LCW13_03015 [afuA]/LCW13_07085 [afuA]/LCW13_13815 [afuA] (relation type not given).
Molybdate is linked to the complex of modC + modB + modA (relation type not given).
L-Amino acid is linked to the complex of LCW13_00300 [aapP] + LCW13_00295 [aapM] + LCW13_00290 [aapQ] + LCW13_00285 [aapJ] (relation type not given).
Lipoprotein is linked to the complex of LCW13_04475 [lolD] + LCW13_04470 [lolC_E_F] (relation type not given).
L-Arginine/L-Ornithine is linked to the complex of LCW13_14230 [aotP] + LCW13_14240 [aotQ] + LCW13_14245 [aotM] + LCW13_14235 [aotJ]/LCW13_14250 [aotJ] (relation type not given).
S-Methyl-L-cysteine is linked to the complex of LCW13_05555 [yxeO] + LCW13_05550 [yxeN] + LCW13_05545 [yxeM] (relation type not given).
Lipopolysaccharide is linked to the complex of lptB + lptG + lptF (relation type not given).
Heme is linked to the complex of ccmA + ccmB + LCW13_01925 [ccmC] (relation type not given).
Maltose/Maltodextrin is linked to ugpC/LCW13_09605 [msmX] (relation type not given).
Betaine/Choline/L-Proline is linked to the complex of LCW13_08595 [proV] + LCW13_08600 [proW] + LCW13_03270 [proX] group (LCW13_03270 [proX], LCW13_06550 [proX], LCW13_07645 [proX], LCW13_08605 [proX], LCW13_01230 [proX]) (relation type not given).
Betaine/Choline/L-Proline is linked to the complex of LCW13_12565 [opuA] + LCW13_12560 [opuC] (relation type not given).
Galactose oligosaccharide/Cyclomaltodextrin/Maltodextrin is linked to ugpC/LCW13_09605 [msmX] (relation type not given).
L-Lysine/L-Arginine/L-Ornithine is linked to LCW13_01235 [putative lysine/arginine/ornithine/histidine/octopine transport system ATP-binding protein] (relation type not given).
L-Valine/L-Leucine/L-Isoleucine is linked to the complex of LCW13_09710 [livF]/LCW13_14960 [livF] + livG/LCW13_14965 [livG] + livM/LCW13_14945 [livM] + livH/LCW13_14950 [livH] + LCW13_09730 [livK]/LCW13_14955 [livK] (relation type not given).
Melibiose/Raffinose/Isomaltotriose is linked to LCW13_09605 [msmX] (relation type not given).
Mannitol/D-Sorbitol is linked to the complex of ugpC/LCW13_09605 [msmX] + LCW13_06115 [smoG] + LCW13_06110 [smoF] + LCW13_06105 [smoE] (relation type not given).
D-Methionine is linked to the complex of LCW13_11990 [metN] + LCW13_11995 [metI] + LCW13_12000 [metQ] (relation type not given).
Sucrose/Maltose/alpha,alpha-Trehalose is linked to LCW13_09605 [msmX] (relation type not given).
Oligopeptide is linked to the complex of LCW13_15830 [oppF] + LCW13_15825 [oppC] + oppB + LCW13_15810 [oppA]/LCW13_15815 [oppA] (relation type not given).
alpha,alpha-Trehalose/Maltose is linked to the complex of ugpC + LCW13_06865 [thuG] + LCW13_06870 [thuF] + LCW13_06840 [thuE]/LCW13_06875 [thuE] (relation type not given).
Cellobiose is linked to LCW13_09605 [msmX] (relation type not given).
alpha-1,5-L-Arabinobiose/alpha-1,5-L-Arabinotriose/alpha-1,5-L-Arabinotetraose is linked to LCW13_09605 [msmX] (relation type not given).
Chitobiose is linked to LCW13_09605 [msmX] (relation type not given).
Phospholipid is linked to the complex of LCW13_03580 [mlaF] + mlaE + LCW13_03595 [mlaC] + mlaD + LCW13_03600 [mlaB] (relation type not given).
Coelichelin/Fe-enterobactin is linked to the complex of LCW13_07285 [fagD]/LCW13_00700 [fagD] + LCW13_00705 [fepD] + LCW13_00715 [fepC] + LCW13_00710 [fepG] (relation type not given).
Fe(III)hydroxamate is linked to the complex of LCW13_02365 [fhuD] + fhuB + LCW13_02370 [fhuC] (relation type not given).
D-Glucose/D-Mannose is linked to LCW13_09605 [msmX] (relation type not given).
Zinc cation is linked to the complex of LCW13_09020 [znuC] + LCW13_09015 [znuB]/LCW13_11085 [znuB] + LCW13_09025 [znuA]/LCW13_11075 [znuA] (relation type not given).
AI-2/D-Ribose/D-Xylose is linked to the complex of LCW13_09240 [rbsA] + rbsC + rbsB (relation type not given).
sn-Glycerol 3-phosphate is linked to the complex of LCW13_03225 [ugpC] + ugpE + ugpA + ugpB (relation type not given).
Glycerol is linked to the complex of LCW13_06240 [glpS] + LCW13_06255 [glpQ] + LCW13_06250 [glpP] + LCW13_06270 [glpV] + LCW13_06245 [glpT] (relation type not given).

Genes
LCW13_11915: substrate-binding domain-containing protein [K05772]
LCW13_11910: ABC transporter permease [K05773]
LCW13_11905: ATP-binding cassette domain-containing protein [K06857; EC 7.3.2.6]
LCW13_06385: ABC transporter substrate-binding protein [K15598]
LCW13_06390: ABC transporter permease [K15599]
LCW13_06395: ABC transporter ATP-binding protein [K15600]
modA (LCW13_14170): molybdate ABC transporter substrate-binding protein [K02020]
modB (LCW13_14165): molybdate ABC transporter permease subunit [K02018]
modC (LCW13_14160): molybdenum ABC transporter ATP-binding protein [K02017; EC 7.3.2.5]
LCW13_03015: Fe(3+) ABC transporter substrate-binding protein [K02012]
LCW13_07085: putative 2-aminoethylphosphonate ABC transporter substrate-binding protein [K02012]
LCW13_13815: ABC transporter substrate-binding protein [K02012]
LCW13_03020: iron ABC transporter permease [K02011]
LCW13_07095: putative 2-aminoethylphosphonate ABC transporter permease subunit [K02011]
LCW13_07090: putative 2-aminoethylphosphonate ABC transporter ATP-binding protein [K02010; EC 7.2.2.7]
LCW13_12760: ABC transporter ATP-binding protein [K02010; EC 7.2.2.7]
LCW13_03405: spermidine/putrescine ABC transporter substrate-binding protein [K11069]
LCW13_03410: spermidine/putrescine ABC transporter substrate-binding protein [K11069]
LCW13_08680: extracellular solute-binding protein [K11069]
potC (LCW13_08675): spermidine/putrescine ABC transporter permease PotC [K11070]
LCW13_03400: ABC transporter permease [K11070]
LCW13_03395: ABC transporter permease [K11071]
potB (LCW13_08670): spermidine/putrescine ABC transporter permease PotB [K11071]
LCW13_03390: ABC transporter ATP-binding protein [K11072; EC 7.6.2.11]
potA (LCW13_08665): spermidine/putrescine ABC transporter ATP-binding protein PotA [K11072; EC 7.6.2.11]
LCW13_03270: choline ABC transporter substrate-binding protein [K02002]
LCW13_06550: ABC transporter substrate-binding protein [K02002]
LCW13_07645: glycine betaine ABC transporter substrate-binding protein [K02002]
LCW13_08605: glycine betaine ABC transporter substrate-binding protein [K02002]
LCW13_01230: ABC transporter substrate-binding protein [K02002]
LCW13_08600: proline/glycine betaine ABC transporter permease [K02001]
LCW13_08595: glycine betaine/L-proline ABC transporter ATP-binding protein [K02000; EC 7.6.2.9]
LCW13_12560: ABC transporter permease subunit [K05845]
LCW13_12565: ATP-binding cassette domain-containing protein [K05847; EC 7.6.2.9]
ugpC (LCW13_06120): sn-glycerol-3-phosphate ABC transporter ATP-binding protein UgpC [K10111; EC 7.5.2.-]
ugpC (LCW13_06855): sn-glycerol-3-phosphate ABC transporter ATP-binding protein UgpC [K10111; EC 7.5.2.-]
LCW13_09605: ABC transporter ATP-binding protein [K10112; EC 7.5.2.-]
LCW13_06105: sugar ABC transporter substrate-binding protein [K10227]
LCW13_06110: sugar ABC transporter permease [K10228]
LCW13_06115: carbohydrate ABC transporter permease [K10229]
LCW13_06840: ABC transporter substrate-binding protein [K10236]
LCW13_06875: ABC transporter substrate-binding protein [K10236]
LCW13_06870: sugar ABC transporter permease [K10237]
LCW13_06865: carbohydrate ABC transporter permease [K10238]
LCW13_03595: ABC transporter substrate-binding protein [K07323]
mlaD (LCW13_03590): outer membrane lipid asymmetry maintenance protein MlaD [K02067]
mlaE (LCW13_03585): lipid asymmetry maintenance ABC transporter permease subunit MlaE [K02066]
LCW13_03600: STAS domain-containing protein [K07122]
LCW13_03580: ATP-binding cassette domain-containing protein [K02065]
rbsB (LCW13_09250): ribose ABC transporter substrate-binding protein RbsB [K10439]
rbsC (LCW13_09245): ribose ABC transporter permease [K10440]
LCW13_09240: sugar ABC transporter ATP-binding protein [K10441; EC 7.5.2.7]
rbsD (LCW13_09235): D-ribose pyranase [K06726; EC 5.4.99.62]
LCW13_06270: ABC transporter substrate-binding protein [K17321]
LCW13_06250: sugar ABC transporter permease [K17322]
LCW13_06255: carbohydrate ABC transporter permease [K17323]
LCW13_06240: ABC transporter ATP-binding protein [K17324]
LCW13_06245: ABC transporter ATP-binding protein [K17325]
ugpB (LCW13_03240): sn-glycerol-3-phosphate ABC transporter substrate-binding protein UgpB [K05813]
ugpA (LCW13_03235): sn-glycerol-3-phosphate ABC transporter permease UgpA [K05814]
ugpE (LCW13_03230): sn-glycerol-3-phosphate ABC transporter permease UgpE [K05815]
LCW13_03225: sn-glycerol-3-phosphate import ATP-binding protein UgpC [K05816; EC 7.6.2.10]
LCW13_02840: substrate-binding domain-containing protein [K02040]
LCW13_17135: phosphate ABC transporter substrate-binding protein [K02040]
pstC (LCW13_02845): phosphate ABC transporter permease subunit PstC [K02037]
LCW13_17130: ABC transporter permease subunit [K02037]
pstA (LCW13_02850): phosphate ABC transporter permease PstA [K02038]
pstA (LCW13_17125): phosphate ABC transporter permease PstA [K02038]
pstB (LCW13_02855): phosphate ABC transporter ATP-binding protein PstB [K02036; EC 7.3.2.1]
pstB (LCW13_17120): phosphate ABC transporter ATP-binding protein PstB [K02036; EC 7.3.2.1]
LCW13_03865: putative selenate ABC transporter substrate-binding protein [K02044]
LCW13_03855: ABC transporter permease [K02042]
LCW13_03860: ATP-binding cassette domain-containing protein [K02041; EC 7.3.2.2]
LCW13_17280: transporter substrate-binding domain-containing protein [K10036]
LCW13_17275: amino acid ABC transporter permease [K10037]
LCW13_17270: amino acid ABC transporter ATP-binding protein [K10038; EC 7.4.2.1]
LCW13_00285: amino acid ABC transporter substrate-binding protein [K09969]
LCW13_00290: amino acid ABC transporter permease [K09970]
LCW13_00295: amino acid ABC transporter permease [K09971]
LCW13_00300: amino acid ABC transporter ATP-binding protein [K09972; EC 7.4.2.1]
LCW13_05545: amino acid ABC transporter substrate-binding protein [K16961]
LCW13_05550: amino acid ABC transporter permease [K16962]
LCW13_05555: amino acid ABC transporter ATP-binding protein [K16963]
LCW13_14235: transporter substrate-binding domain-containing protein [K10022]
LCW13_14250: transporter substrate-binding domain-containing protein [K10022]
LCW13_14245: ABC transporter permease [K10023]
LCW13_14240: ABC transporter permease [K10024]
LCW13_14230: ATP-binding cassette domain-containing protein [K10025; EC 7.4.2.1]
LCW13_01235: amino acid ABC transporter ATP-binding protein [K23058; EC 7.4.2.1]
LCW13_09730: branched-chain amino acid ABC transporter substrate-binding protein [K01999]
LCW13_14955: ABC transporter substrate-binding protein [K01999]
livH (LCW13_09725): high-affinity branched-chain amino acid ABC transporter permease LivH [K01997]
LCW13_14950: branched-chain amino acid ABC transporter permease [K01997]
livM (LCW13_09720): high-affinity branched-chain amino acid ABC transporter permease LivM [K01998]
LCW13_14945: branched-chain amino acid ABC transporter permease [K01998]
livG (LCW13_09715): high-affinity branched-chain amino acid ABC transporter ATP-binding protein LivG [K01995]
LCW13_14965: ABC transporter ATP-binding protein [K01995]
LCW13_09710: ABC transporter ATP-binding protein [K01996]
LCW13_14960: ABC transporter ATP-binding protein [K01996]
LCW13_12000: MetQ/NlpA family ABC transporter substrate-binding protein [K02073]
LCW13_11995: ABC transporter permease [K02072]
LCW13_11990: methionine ABC transporter ATP-binding protein [K02071]
LCW13_15810: peptide ABC transporter substrate-binding protein [K15580]
LCW13_15815: peptide ABC transporter substrate-binding protein [K15580]
oppB (LCW13_15820): oligopeptide ABC transporter permease OppB [K15581]
LCW13_15825: ABC transporter permease subunit [K15582]
LCW13_15830: ABC transporter ATP-binding protein [K10823]
LCW13_08200: extracellular solute-binding protein [K13893]
yejB (LCW13_08195): microcin C ABC transporter permease YejB [K13894]
LCW13_08190: ABC transporter permease [K13895]
LCW13_08185: dipeptide ABC transporter ATP-binding protein [K13896]
LCW13_07285: ABC transporter substrate-binding protein [K25286]
LCW13_00700: ABC transporter substrate-binding protein [K25286]
LCW13_00705: iron ABC transporter permease [K23186]
LCW13_00710: iron ABC transporter permease [K23187]
LCW13_00715: ABC transporter ATP-binding protein [K23188; EC 7.2.2.17, 7.2.2.-]
LCW13_02365: ABC transporter substrate-binding protein [K23227]
fhuB (LCW13_02360): Fe(3+)-hydroxamate ABC transporter permease FhuB [K23228]
LCW13_02370: ATP-binding cassette domain-containing protein [K10829; EC 7.2.2.16]
LCW13_09025: zinc ABC transporter substrate-binding protein [K09815]
LCW13_11075: zinc ABC transporter substrate-binding protein [K09815]
LCW13_09015: metal ABC transporter permease [K09816]
LCW13_11085: metal ABC transporter permease [K09816]
LCW13_09020: metal ABC transporter ATP-binding protein [K09817; EC 7.2.2.20]
LCW13_10695: chain-length determining protein [K10107]
LCW13_10705: ABC transporter permease [K09688]
LCW13_10700: ABC transporter ATP-binding protein [K09689; EC 7.6.2.12]
LCW13_04470: lipoprotein-releasing ABC transporter permease subunit [K09808]
LCW13_04475: ATP-binding cassette domain-containing protein [K09810; EC 7.6.2.-]
ccmD (LCW13_01930): heme exporter protein CcmD [K02196]
LCW13_01925: heme ABC transporter permease [K02195]
ccmB (LCW13_01920): heme exporter protein CcmB [K02194]
ccmA (LCW13_01915): cytochrome c biogenesis heme-transporting ATPase CcmA [K02193; EC 7.6.2.5]
lptF (LCW13_01485): LPS export ABC transporter permease LptF [K07091]
lptG (LCW13_01490): LPS export ABC transporter permease LptG [K11720]
lptB (LCW13_03550): LPS export ABC transporter ATP-binding protein [K06861; EC 7.5.2.5]
ftsX (LCW13_15755): permease-like cell division protein FtsX [K09811]
ftsE (LCW13_15760): cell division ATP-binding protein FtsE [K09812]
msbA (LCW13_04500): lipid A export permease/ATP-binding protein MsbA [K11085; EC 7.5.2.6]
LCW13_17385: ATP-binding cassette domain-containing protein [K18889]
LCW13_17380: ATP-binding cassette domain-containing protein [K18890]
LCW13_10785: type I secretion system permease/ATPase [K12541]
LCW13_14360: type I secretion system permease/ATPase [K12541]
cydC (LCW13_10080): thiol reductant ABC exporter subunit CydC [K16012]
cydC (LCW13_02595): thiol reductant ABC exporter subunit CydC [K16012]
cydD (LCW13_10085): thiol reductant ABC exporter subunit CydD [K16013]
cydD (LCW13_02600): thiol reductant ABC exporter subunit CydD [K16013]
